EMBL GEMs Nitratireductor aquibiodomus NL21 JCM 21793: Lipids
Organism: Nitratireductor aquibiodomus NL21 JCM 21793
5 reactions and 1 gene.
The model file names no subsystems; reactions are grouped by the subsystem or pathway that their identifiers have in BiGG, VMH, KEGG or MetaCyc, so a group may be only a fragment of its pathway.

1. Acetyl CoA C acyltransferase  decanoyl CoA (ACACT5r_1), EC 2.3.1.16
   Acetyl-CoA + Decanoyl CoA ⇌ 3-Oxododecanoyl-CoA + CoA  (cytosol)

2. Acetyl CoA C acyltransferase  dodecanoyl CoA (ACACT6r_1)
   Acetyl-CoA + Dodecanoyl CoA n C120CoA ⇌ 3-Oxotetradecanoyl-CoA + CoA  (cytosol)

3. Acyl CoA dehydrogenase  2 methylbutnoyl CoA (ACOAD20), EC 1.3.99.2
   O2 + 2 2-Methylbutanoyl-CoA → 2 H2O + 2 Trans-2-Methylbut-2-enoyl-CoA  (cytosol)
   Genes: WP_025031531.1

4. Acyl CoA dehydrogenase  decanoyl CoA (ACOAD4_1), EC 1.1.1, 1.3.99.3
   NAD+ + Decanoyl CoA ⇌ Trans-Dec-2-enoyl-CoA + H+ + NADH  (cytosol)
   Genes: WP_025031531.1

5. Acyl CoA dehydrogenase  dodecanoyl CoA (ACOAD5_1)
   NAD+ + Dodecanoyl CoA n C120CoA ⇌ H+ + NADH + Trans Dodec 2 enoyl CoA  (cytosol)
   Genes: WP_025031531.1